Drug metabolism - other enzymes - Pieris napi (green-veined white)
KEGG pathway pnap00983
Organism: Pieris napi (green-veined white) (Eukaryotes > Animals > Insects > Lepidoptera)
The steps and any description are KEGG's general ones. This genome's genes are matched to them by orthology.
Class: Metabolism > Xenobiotics biodegradation and metabolism

Reactions:
5'-Deoxy-5-fluorocytidine => Doxifluridine (JP19/INN). 5'-Deoxy-5-fluorocytidine + H2O <=> 5'-Deoxy-5-fluorouridine + Ammonia (R08221, EC 3.5.4.5). Catalysed by cytidine deaminase: 125061011.
Fluorouracil (JP19/USP/INN) => 5,6-Dihydro-5-fluorouracil. 5-FU + NADPH + H+ <=> 5,6-Dihydro-5-fluorouracil + NADP+ (R08226, EC 1.3.1.2). Catalysed by dihydropyrimidine dehydrogenase (NADP+): su(r) (125049803).
5,6-Dihydro-5-fluorouracil => alpha-Fluoro-beta-ureidopropionic acid. 5,6-Dihydro-5-fluorouracil + H2O <=> alpha-Fluoro-beta-ureidopropionic acid (R08227, EC 3.5.2.2). Catalysed by dihydropyrimidinase: CRMP (125059048).
alpha-Fluoro-beta-ureidopropionic acid => alpha-Fluoro-beta-alanine. alpha-Fluoro-beta-ureidopropionic acid + H2O <=> alpha-Fluoro-beta-alanine + CO2 + Ammonia (R08228, EC 3.5.1.6). Catalysed by beta-ureidopropionase: 125050304, 125050493, 125050713.
Fluorouracil (JP19/USP/INN) <=> 5-Fluorouridine. 5-FU + alpha-D-Ribose 1-phosphate <=> 5-Fluorouridine + Orthophosphate (R08229, EC 2.4.2.3). Catalysed by uridine phosphorylase: 125052295, 125052886, 125053263.
5-Fluorouridine => 5-Fluorouridine monophosphate. 5-Fluorouridine + ATP <=> 5-Fluorouridine monophosphate + ADP (R08232, EC 2.7.1.48). Catalysed by uridine kinase: l(2)k01209 (125057110), Uck (125063401).
5-Fluorouridine monophosphate => 5-Fluorouridine diphosphate. ATP + 5-Fluorouridine monophosphate <=> ADP + 5-Fluorouridine diphosphate (R11891, EC 2.7.4.14). Catalysed by UMP-CMP kinase: Dak1 (125048592).
5-Fluorouridine diphosphate => 5-Fluorodeoxyuridine diphosphate. 5-Fluorodeoxyuridine diphosphate + Thioredoxin disulfide + H2O <=> 5-Fluorouridine diphosphate + Thioredoxin (R11893, EC 1.17.4.1). Catalysed by ribonucleoside-diphosphate reductase subunit M1: RnrL (125052698); ribonucleoside-diphosphate reductase subunit M2: RnrS (125059777).
5-Fluorodeoxyuridine diphosphate => 5-Fluorodeoxyuridine triphosphate. ATP + 5-Fluorodeoxyuridine diphosphate <=> ADP + 5-Fluorodeoxyuridine triphosphate (R11895, EC 2.7.4.6). Catalysed by nucleoside-diphosphate kinase: 125053116, nmdyn-D7 (125053937), awd (125055766), 125060832.
5-Fluorodeoxyuridine triphosphate => 5-Fluorodeoxyuridine monophosphate. 5-Fluorodeoxyuridine triphosphate + H2O <=> 5-Fluorodeoxyuridine monophosphate + Diphosphate (R11896, EC 3.6.1.23). Catalysed by dUTP diphosphatase: dUTPase (125051804).
5-Fluorodeoxyuridine monophosphate => 5-Fluorodeoxyuridine diphosphate. ATP + 5-Fluorodeoxyuridine monophosphate <=> ADP + 5-Fluorodeoxyuridine diphosphate (R11892, EC 2.7.4.14). Catalysed by UMP-CMP kinase: Dak1.
5-Fluorouridine diphosphate => 5-Fluorouridine triphosphate. ATP + 5-Fluorouridine diphosphate <=> ADP + 5-Fluorouridine triphosphate (R11894, EC 2.7.4.6). Catalysed by nucleoside-diphosphate kinase: 125053116, nmdyn-D7, awd, 125060832.
Fluorouracil (JP19/USP/INN) => 5-Fluorouridine monophosphate. 5-FU + 5-Phospho-alpha-D-ribose 1-diphosphate <=> 5-Fluorouridine monophosphate + Diphosphate (R08231, EC 2.4.2.10). Catalysed by uridine monophosphate synthetase: r-l (125057343).
Mercaptopurine (INN) => 6-Thiourate. 6-Mercaptopurine + 2 H2O + 2 Oxygen <=> 6-Thiourate + 2 Hydrogen peroxide (R08235, EC 1.17.3.2). Catalysed by xanthine dehydrogenase/oxidase: 125051627, 125051634, 125051675, 125052023, 125052682, 125050950, ry (125051052), 125051626, 125051750.
6-Thioinosine-5'-monophosphate => 6-Thioxanthine 5'-monophosphate. 6-Thioinosine-5'-monophosphate + NAD+ + H2O <=> 6-Thioxanthine 5'-monophosphate + NADH + H+ (R08240, EC 1.1.1.205). Catalysed by IMP dehydrogenase: ras (125057785).
6-Thioxanthine 5'-monophosphate => 6-Thioguanosine monophosphate. 6-Thioxanthine 5'-monophosphate + ATP + L-Glutamine + H2O <=> 6-Thioguanosine monophosphate + AMP + Diphosphate + L-Glutamate (R08244, EC 6.3.5.2). Catalysed by GMP synthase (glutamine-hydrolysing): bur (125060623).
6-Mercaptopurine ribonucleoside triphosphate => 6-Thioinosine-5'-monophosphate. 6-Mercaptopurine ribonucleoside triphosphate + H2O <=> 6-Thioinosine-5'-monophosphate + Diphosphate (R08243, EC 3.6.1.66). Catalysed by XTP/dITP diphosphohydrolase: 125050848.
Hepatotoxins => R-S-Glutathione. Hepatotoxins + Glutathione <=> R-S-Glutathione (R11905, EC 2.5.1.18). Catalysed by glutathione S-transferase: 125053607, 125053608, 125053609, GSTd2 (125057988), GSTd1 (125060299), 125061623, 125061712, 125061713, 125049168, 125054077, 125049158, 125057431, 125061614, 125062109.
SN-38 => SN38 glucuronide. SN-38 + UDP-glucuronate <=> SN38 glucuronide + UDP (R08259, EC 2.4.1.17). Catalysed by glucuronosyltransferase: 125049093, 125049132, 125049204, 125049209, UGT47A1 (125052357), 125054123, UGT44A1 (125057277), 125058169.
SN38 glucuronide => SN-38. SN38 glucuronide + H2O <=> SN-38 + D-Glucuronate (R08260, EC 3.2.1.31). Catalysed by beta-glucuronidase: 125049246.
